# Glycerolipid metabolism - Ruegeria pomeroyi
KEGG pathway sil00561
Organism: Ruegeria pomeroyi (Prokaryotes > Bacteria > Alphaproteobacteria > Ruegeria)
Genes are placed on KEGG's reference pathway by orthology. The organism may not use every step.
Class: Metabolism > Lipid metabolism

Reactions
  sn-Glycerol 3-phosphate => 1-Acyl-sn-glycerol 3-phosphate. sn-Glycerol 3-phosphate + Acyl-CoA <=> 1-Acyl-sn-glycerol 3-phosphate + CoA (R00851, EC 2.3.1.15). Catalysed by glycerol-3-phosphate O-acyltransferase: SPO0369.
  1-Acyl-sn-glycerol 3-phosphate => Phosphatidate. Phosphatidate + CoA <=> 1-Acyl-sn-glycerol 3-phosphate + Acyl-CoA (R02241, EC 2.3.1.51). Catalysed by 1-acyl-sn-glycerol-3-phosphate acyltransferase: SPO0339, SPO2451.
  Glycerol => sn-Glycerol 3-phosphate. ATP + Glycerol <=> ADP + sn-Glycerol 3-phosphate (R00847, EC 2.7.1.30). Catalysed by glycerol kinase: glpK (SPO0104).
  Acyl phosphate + sn-Glycerol 3-phosphate => 1-Acyl-sn-glycerol 3-phosphate. Acyl phosphate + sn-Glycerol 3-phosphate <=> 1-Acyl-sn-glycerol 3-phosphate + Orthophosphate (R12241, EC 2.3.1.275). Catalysed by acyl phosphate:glycerol-3-phosphate acyltransferase: SPO0283.
  D-Glyceraldehyde <=> D-Glycerate. D-Glyceraldehyde + NAD+ + H2O <=> D-Glycerate + NADH + H+ (R01752, EC 1.2.1.3). Catalysed by aldehyde dehydrogenase (NAD+): SPO0097, SPO3368, SPO3382.
  D-Glycerate => 2-Phospho-D-glycerate. D-Glycerate + ATP <=> 2-Phospho-D-glycerate + ADP (R08572, EC 2.7.1.165). Catalysed by glycerate 2-kinase: SPO1564, SPO2993.
  Acyl-[acyl-carrier protein] => Acyl phosphate. Acyl-[acyl-carrier protein] + Orthophosphate <=> Acyl phosphate + Acyl-carrier protein (R12240, EC 2.3.1.274). Catalysed by phosphate acyltransferase: plsX (SPO2493).

Compounds on the reference map, across all species
UDP-glucose; Acyl-CoA; sn-Glycerol 3-phosphate; D-Glucose 1-phosphate; Glycerone phosphate; Glycerol; Fatty acid; Acyl-[acyl-carrier protein]; Glycerone; 3-Phospho-D-glycerate; D-Glycerate; Phosphatidate; Triacylglycerol; D-Glyceraldehyde; 2-Phospho-D-glycerate; 1,2-Diacyl-sn-glycerol; 1-Acyl-sn-glycerol 3-phosphate; 3-Hydroxypropanal; 1-Acylglycerol; Acyl phosphate; Propane-1,3-diol; 1,2-Diacyl-3-beta-D-galactosyl-sn-glycerol; 3-D-Glucosyl-1,2-diacylglycerol; 2-Acyl-3-O-(beta-D-galactosyl)-sn-glycerol; 1,2-Diacyl-3-[3-(alpha-D-N-acetylneuraminyl)-beta-D-galactosyl]-sn-glycerol; 3-beta-D-Galactosyl-sn-glycerol; Digalactosyl-diacylglycerol; Acyl1-monogalactosyl-diacylglycerol; Diglucosyldiacylglycerol; Glycerophosphoglycoglycerolipid; Lipoteichoic acid; 1,2-Diacyl-3-alpha-D-glucosyl-sn-glycerol; alpha-Kojibiosyldiacylglycerol; UDP-6-sulfoquinovose; Sulfoquinovosyldiacylglycerol; Glycerophosphoglycoglycerolipid; Lipoteichoic acid; 1,2-Diacyl-3-O-[beta-D-galactosyl-(1->6)-beta-D-galactosyl]-sn-glycerol

Related pathways
  Glycolysis / Gluconeogenesis; Fatty acid degradation; Glycerophospholipid metabolism
